Photosystem I in Litorivicinus lipolyticus IMCC 1097

Genome GCF_009650135.1 (Gammaproteobacteria); 1 of 17 orthologous groups present.

- Ycf3, Photosystem I assembly protein Ycf3, contains TPR repeats (COG5713): GH975_RS11150 (WP_153714591.1, 192 aa)
Not found in this genome: PsaA (COG5701), PsaB (COG5702), PsaC (COG5703), PsaD (COG5704), PsaE (COG5705), PsaF (COG5706), PsaI (COG5707), PsaJ (COG5708), PsaK (COG5709), PsaL (COG5710), PsaM (COG5711), Ycf4 (COG5712), Ycf37 (COG5714), Ycf33 (COG5715), LHCA5 (COG5743), PsaX (COG5745)
